MapMan bin: Protein modification > glycosylation > N-linked glycosylation
Species: Triticum turgidum
Database: MapMan bin assignment (PLAZA 5.0)
Identifier: 18.1.1
Parent bin: Protein modification > glycosylation
Child terms with annotated genes: Protein modification > glycosylation > N-linked glycosylation > dolichol-phosphate biosynthesis (12); Protein modification > glycosylation > N-linked glycosylation > DPMS dolichol-phosphate-mannose synthase complex (10); Protein modification > glycosylation > N-linked glycosylation > dolichol-phosphate-glucose synthase (ALG5) (1); Protein modification > glycosylation > N-linked glycosylation > dolichol-phosphate-linked oligosaccharide precursor assembly (29); Protein modification > glycosylation > N-linked glycosylation > oligosaccharyl transferase (OST) complex (16); Protein modification > glycosylation > N-linked glycosylation > complex N-glycan maturation (27); Protein modification > glycosylation > N-linked glycosylation > paucimannosidic N-glycan formation (10)

Protein modification > glycosylation > N-linked glycosylation > dolichol-phosphate biosynthesis (12):
TRITD6Bv1G073290 TRITD6Av1G036460 TRITD3Av1G221210 TRITD5Av1G250000 TRITD4Av1G015540 TRITD2Bv1G196960 TRITD4Bv1G203520 TRITD6Bv1G049510 TRITD5Av1G254750 TRITD2Av1G234970 TRITD4Bv1G157150 TRITD3Bv1G208620

Protein modification > glycosylation > N-linked glycosylation > DPMS dolichol-phosphate-mannose synthase complex (10):
TRITD5Bv1G170750, TRITD5Bv1G234700, TRITD3Av1G029930, TRITD5Av1G172010, TRITD5Av1G235350, TRITD3Bv1G034820, TRITD4Bv1G025420, TRITD4Av1G178700, TRITD5Bv1G163030, TRITD5Av1G180590

Protein modification > glycosylation > N-linked glycosylation > dolichol-phosphate-glucose synthase (ALG5) (1):
TRITD5Av1G233410

Protein modification > glycosylation > N-linked glycosylation > dolichol-phosphate-linked oligosaccharide precursor assembly (29):
TRITD2Av1G035840, TRITD2Av1G159060, TRITD2Av1G215590, TRITD2Av1G231740, TRITD2Bv1G045900, TRITD2Bv1G134120, TRITD2Bv1G179820, TRITD2Bv1G193690, TRITD2Bv1G218900, TRITD3Av1G025860, TRITD3Av1G053110, TRITD3Bv1G029940, TRITD3Bv1G063430, TRITD3Bv1G218620, TRITD4Av1G002010, TRITD4Av1G004370, TRITD4Av1G068020, TRITD4Bv1G107620, TRITD4Bv1G170050, TRITD4Bv1G172630, TRITD5Av1G036260, TRITD5Bv1G033800, TRITD5Bv1G175560, TRITD6Av1G167590, TRITD6Av1G168620,
TRITD6Av1G208600, TRITD6Bv1G153010, TRITD6Bv1G154540, TRITD6Bv1G204760

Protein modification > glycosylation > N-linked glycosylation > oligosaccharyl transferase (OST) complex (16):
TRITD4Bv1G183490, TRITD1Av1G198210, TRITD7Bv1G173700, TRITD2Bv1G255370, TRITD2Av1G286480, TRITD3Bv1G162410, TRITD3Bv1G231780, TRITD1Bv1G187630, TRITD3Av1G239280, TRITD7Av1G248120, TRITD7Av1G224610, TRITD7Av1G007360, TRITD5Av1G238550, TRITD7Bv1G196300, TRITD7Bv1G196340, TRITD3Av1G181920

Protein modification > glycosylation > N-linked glycosylation > complex N-glycan maturation (27):
TRITD5Av1G090500, TRITD6Av1G153010, TRITD4Av1G023290, TRITD3Av1G094850, TRITD2Av1G250720, TRITD7Bv1G042770, TRITD7Bv1G092680, TRITD3Av1G266860, TRITD2Bv1G212730, TRITD3Av1G245260, TRITD4Bv1G147380, TRITD7Bv1G069660, TRITD6Av1G212230, TRITD6Av1G150280, TRITD7Av1G138350, TRITD3Bv1G094860, TRITD6Bv1G227440, TRITD6Bv1G136420, TRITD3Bv1G236900, TRITD6Bv1G208180, TRITD5Bv1G070680, TRITD3Av1G262400, TRITD3Bv1G261070, TRITD7Av1G090440, TRITD6Av1G226950,
TRITD7Av1G061590, TRITD7Av1G066890

Protein modification > glycosylation > N-linked glycosylation > paucimannosidic N-glycan formation (10):
TRITD1Bv1G150500, TRITD1Av1G164500, TRITD3Av1G233590, TRITD1Bv1G014830, TRITD4Bv1G146720, TRITD3Bv1G222220, TRITD2Bv1G078710, TRITD1Av1G011250, TRITD4Av1G023790, TRITD2Av1G064120
